Protoheme degradation in Catagonus wagneri

Class: Porphyrin-containing compound metabolism. Proteins placed by automatic annotation (unreviewed entries).

Member: biliverdin reductase (EC 1.3.1.24). Genes: BLVRA (A0A8C3W526)
  (4Z,15Z)-bilirubin IXalpha + NADP(+) = biliverdin IXalpha + NADPH + H(+) [RHEA:15793]
  (4Z,15Z)-bilirubin IXalpha + NAD(+) = biliverdin IXalpha + NADH + H(+) [RHEA:15797]
